FAD biosynthesis in Mesomycoplasma neurolyticum

Class: Cofactor biosynthesis. Proteins placed by automatic annotation (unreviewed entries).

Sub-pathway: FAD from FMN
Step 1 of 1: FAD synthase (EC 2.7.7.2). Genes: ribF (NCTC10166_00436, A0A449A5N2)
  FMN + ATP + H(+) = FAD + diphosphate [RHEA:17237]
